Pathway: Glycolysis / Gluconeogenesis - Wolffia australiana
KEGG pathway wau00010
Organism: Wolffia australiana (Eukaryotes > Plants > Monocots > Alismatales)
Genes are placed on KEGG's reference pathway by orthology. The organism may not use every step.
Only part of this genome's gene assignments is listed here.
Class: Metabolism > Carbohydrate metabolism

[Reactions]
  alpha-D-Glucose => alpha-D-Glucose 6-phosphate. ATP + alpha-D-Glucose <=> ADP + alpha-D-Glucose 6-phosphate (R01786, EC 2.7.1.1). Catalysed by hexokinase: LOC144702441 (144702441).
  D-Fructose 1,6-bisphosphate <=> Glycerone phosphate + D-Glyceraldehyde 3-phosphate (R01068, EC 4.1.2.13). Catalysed by fructose-bisphosphate aldolase, class I: LOC144706387 (144706387), LOC144711478 (144711478), LOC144711752 (144711752), LOC144715277 (144715277).
  Glycerone phosphate <=> D-Glyceraldehyde 3-phosphate. D-Glyceraldehyde 3-phosphate <=> Glycerone phosphate (R01015, EC 5.3.1.1). Catalysed by triosephosphate isomerase (TIM): TPI (144706396), LOC144706397 (144706397).
  D-Glyceraldehyde 3-phosphate <=> 3-Phospho-D-glyceroyl phosphate. D-Glyceraldehyde 3-phosphate + Orthophosphate + NAD+ <=> 3-Phospho-D-glyceroyl phosphate + NADH + H+ (R01061, EC 1.2.1.12). Catalysed by glyceraldehyde 3-phosphate dehydrogenase (phosphorylating): LOC144704724 (144704724), LOC144716354 (144716354).
  Phosphoenolpyruvate => Pyruvate. ATP + Pyruvate <=> ADP + Phosphoenolpyruvate (R00200, EC 2.7.1.40). Catalysed by pyruvate kinase: PKP-BETA1 (144701182), LOC144705309 (144705309), LOC144705369 (144705369), PKP-ALPHA (144706385), LOC144708416 (144708416), LOC144710381 (144710381), LOC144710924 (144710924), LOC144717121 (144717121).
  Pyruvate + Thiamin diphosphate => 2-(alpha-Hydroxyethyl)thiamine diphosphate. Pyruvate + Thiamin diphosphate <=> 2-(alpha-Hydroxyethyl)thiamine diphosphate + CO2 (R00014, EC 1.2.4.1, 4.1.1.1). Catalysed by pyruvate dehydrogenase E1 component subunit beta: MAB1 (144715426); pyruvate decarboxylase: LOC144707186 (144707186), LOC144715828 (144715828), LOC144715833 (144715833).
  2-(alpha-Hydroxyethyl)thiamine diphosphate + Enzyme N6-(lipoyl)lysine <=> [Dihydrolipoyllysine-residue acetyltransferase] S-acetyldihydrolipoyllysine + Thiamin diphosphate (R03270, EC 1.2.4.1). Catalysed by pyruvate dehydrogenase E1 component subunit beta: MAB1.
  Enzyme N6-(dihydrolipoyl)lysine <=> Enzyme N6-(lipoyl)lysine. Enzyme N6-(dihydrolipoyl)lysine + NAD+ <=> Enzyme N6-(lipoyl)lysine + NADH + H+ (R07618, EC 1.8.1.4). Catalysed by dihydrolipoyl dehydrogenase: LOC144706416 (144706416), MTLPD2 (144715509).
  beta-D-Glucose => beta-D-Glucose 6-phosphate. ATP + beta-D-Glucose <=> ADP + beta-D-Glucose 6-phosphate (R01600, EC 2.7.1.1). Catalysed by hexokinase: LOC144702441.
  D-Fructose 6-phosphate <=> D-Fructose 1,6-bisphosphate. Diphosphate + D-Fructose 6-phosphate <=> Orthophosphate + D-Fructose 1,6-bisphosphate (R00764, EC 2.7.1.90). Catalysed by diphosphate-dependent phosphofructokinase: LOC144712746 (144712746).
  2,3-Bisphospho-D-glycerate => 2-Phospho-D-glycerate. 2,3-Bisphospho-D-glycerate + H2O <=> 2-Phospho-D-glycerate + Orthophosphate (R09532, EC 3.1.3.80). Catalysed by multiple inositol-polyphosphate phosphatase / 2,3-bisphosphoglycerate 3-phosphatase: LOC144706312 (144706312).
  Acetate => Acetyl-CoA. ATP + Acetate + CoA <=> AMP + Diphosphate + Acetyl-CoA (R00235, EC 6.2.1.1). Catalysed by acetyl-CoA synthetase: ACS (144716000); acetate/butyrate---CoA ligase: AAE7 (144709299).
  2-(alpha-Hydroxyethyl)thiamine diphosphate => Acetaldehyde. Acetaldehyde + Thiamin diphosphate <=> 2-(alpha-Hydroxyethyl)thiamine diphosphate (R00755, EC 4.1.1.1). Catalysed by pyruvate decarboxylase: LOC144707186, LOC144715828, LOC144715833.
  Ethanol <=> Acetaldehyde. Ethanol + NAD+ <=> Acetaldehyde + NADH + H+ (R00754, EC 1.1.1.1). Catalysed by S-(hydroxymethyl)glutathione dehydrogenase / alcohol dehydrogenase: HOT5 (144714783); alcohol dehydrogenase class-P: LOC144705186 (144705186), LOC144705518 (144705518), LOC144705561 (144705561), LOC144706023 (144706023), LOC144710665 (144710665), LOC144716973 (144716973).
  D-Glucose 1-phosphate <=> alpha-D-Glucose 6-phosphate (R00959, EC 5.4.2.2). Catalysed by phosphoglucomutase: LOC144713640 (144713640), PGM (144714999).
